Carbohydrate-active enzymes of one genome, by CAZy family (locus or protein name [GenBank protein]).
Glycoside Hydrolases (GH) in 22 proteins; GlycosylTransferases (GT) in 32 proteins; Carbohydrate Esterases (CE) in 2 proteins; Carbohydrate-Binding Modules (CBM) in 7 proteins

GH3
  A8B92_11285 [ANT30193.1]
GH13
  A8B92_07910 (fragment) [ANT29613.1]
  A8B92_07905 [ANT29612.1]
  A8B92_07870 [ANT31717.1]
  A8B92_07900 [ANT31718.1]
GH23
  A8B92_16950 [ANT31845.1]
  A8B92_06580 [ANT29388.1]
GH23+CBM50+CBM50
  A8B92_17640 [ANT31265.1]
GH24
  A8B92_04825 [ANT29088.1]
GH31
  A8B92_15400 [ANT30886.1]
GH73
  A8B92_08150 [ANT29653.1]
GH77
  A8B92_07875 (fragment) [ANT29607.1]
GH102
  A8B92_17910 [ANT31309.1]
GH103
  A8B92_10115 [ANT29989.1]
  A8B92_06070 [ANT29309.1]
GHnc
  A8B92_11630 [ANT30248.1]
  A8B92_18325 [ANT31376.1]
  A8B92_12370 [ANT30364.1]
GT2
  A8B92_18605 [ANT31423.1]
  A8B92_12850 (fragment) [ANT31792.1]
  A8B92_09345 [ANT29862.1]
  A8B92_11900 [ANT30291.1]
  A8B92_17755 [ANT31281.1]
GT4
  A8B92_17300 [ANT31207.1]
  A8B92_17305 [ANT31208.1]
  A8B92_00605 [ANT28339.1]
  A8B92_12830 (TviE) [ANT30439.1]
  A8B92_00590 [ANT28336.1]
  A8B92_09365 [ANT29866.1]
  A8B92_09335 [ANT29860.1]
  A8B92_09350 [ANT29863.1]
  A8B92_17315 [ANT31210.1]
  A8B92_02050 [ANT28588.1]
  A8B92_17295 [ANT31206.1]
  A8B92_16905 [ANT31140.1]
  A8B92_01770 [ANT28539.1]
GT9
  A8B92_09380 [ANT29869.1]
  A8B92_00565 [ANT28331.1]
GT19
  A8B92_08410 [ANT29697.1]
GT28
  A8B92_16605 [ANT31091.1]
GT30
  A8B92_00560 [ANT28330.1]
GT51
  A8B92_02135 [ANT28602.1]
  A8B92_19075 [ANT31511.1]
  A8B92_15100 [ANT31824.1]
  A8B92_05920 [ANT29283.1]
GT104
  A8B92_11650 [ANT30252.1]
GT107+GT107
  A8B92_12805 [ANT30434.1]
GT119
  A8B92_16610 [ANT31092.1]
  A8B92_18810 [ANT31461.1]
GT121
  A8B92_13700 [ANT30595.1]
CE4+GH153
  A8B92_11895 [ANT30290.1]
CE11
  A8B92_16575 [ANT31085.1]
CBM48+GH13
  A8B92_07890 [ANT29610.1]
  A8B92_07885 [ANT29609.1]
  A8B92_07895 [ANT29611.1]
CBM50
  A8B92_09990 [ANT29967.1]
  A8B92_16040 [ANT30996.1]
  A8B92_01960 [ANT28572.1]

The entry described above is Bordetella pertussis VA-145.